Organism: Cyanidioschyzon merolae
Source: MapMan bin assignment (Mercator4 X4, Ensembl Plants 39)

Genes assigned to this bin (2):
- CYME_CMP193C
- CYME_CMT611C

MapMan bin: Photosynthesis > CAM/C4 photosynthesis > NAD-dependent malate dehydrogenase
Identifier: 1.4.2
Parent bin: Photosynthesis > CAM/C4 photosynthesis
